Organism: Allium sativum
Source: MapMan bin assignment (PLAZA 5.0)

Genes assigned to this bin (2):
- Asa8G04506
- Asa4G00006

MapMan bin: Protein biosynthesis > ribosome biogenesis > small ribosomal subunit (SSU) > SSU processome > pre-40S ribosomal subunit nuclear assembly > UtpB module > assembly factor (TOZ)
Identifier: 17.1.3.2.1.3.4
Parent bin: Protein biosynthesis > ribosome biogenesis > small ribosomal subunit (SSU) > SSU processome > pre-40S ribosomal subunit nuclear assembly > UtpB module
